Organism: Lactococcus lactis 1064-C11
Source: Lactococcus_lactis_1064_C11_PGDB PathoLogic 1.0 (computationally predicted pathway/genome database)

Steps:
1. prenyl diphosphate + 3-methylbut-3-en-1-yl diphosphate => geranyl diphosphate + diphosphate (EC 2.5.1.1)
   enzyme: Farnesyl diphosphate synthase, encoded by PPHIGDPK_01943
2. geranyl diphosphate + 3-methylbut-3-en-1-yl diphosphate => (2E,6E)-farnesyl diphosphate + diphosphate (EC 2.5.1.10)
   enzyme: Farnesyl diphosphate synthase, encoded by PPHIGDPK_01943

Genes (1): PPHIGDPK_01943

Pathway name: trans, trans-farnesyl diphosphate biosynthesis

Identifier: PWY-5123
Synonyms: FPP biosynthesis
Pathway class: All-Trans-Farnesyl-PP-Biosynthesis
Evidence: computational
